Clusters of the STRING functional association network
Organism: Acinetobacter calcoaceticus

Viral process, and Metallopeptidase activity: AQZ81586.1, AQZ81588.1, AQZ81589.1, AQZ81590.1, AQZ81591.1
Mostly uncharacterized, incl. DNA alkylation, and Carbohydrate metabolic process: BUM88_08100, AQZ81573.1, AQZ81574.1, AQZ81575.1, AQZ81576.1, AQZ81577.1, AQZ81578.1, AQZ81579.1, AQZ81580.1, AQZ81581.1, AQZ81582.1
Mostly uncharacterized, incl. DNA alkylation: AQZ81574.1, AQZ81575.1, AQZ81576.1, AQZ81577.1, AQZ81578.1, AQZ81579.1
Mixed, incl. Alkaloid catabolic process, and 6-O-methylguanine DNA methyltransferase, DNA binding domain: AQZ81900.1, AQZ81901.1, AQZ81902.1, AQZ83879.1, AQZ82899.1
Mixed, incl. Translation regulation, and Transglycosylase SLT domain 1: AQZ80291.1, ihfA, csrA, ihfB, hfq, miaA, AQZ83829.1, AQZ82282.1, AQZ82283.1, AQZ82284.1, cspG_1, greB, AQZ82868.1, rrf-2, AQZ83141.1
Mixed, incl. Translation regulation, and Transglycosylase SLT domain 1: AQZ80291.1, ihfA, csrA, ihfB, hfq, cspG_1, greB, AQZ82868.1, rrf-2, AQZ83141.1
Translation regulation, and LSM domain superfamily: ihfA, csrA, ihfB, hfq, cspG_1
Mixed, incl. SMI1 / KNR4 family: AQZ81972.1, AQZ83802.1, AQZ81973.1, AQZ81974.1, AQZ81975.1
Mixed, incl. Lysozyme inhibitor LprI: AQZ81200.1, AQZ81201.1, AQZ81202.1, AQZ81203.1, AQZ81204.1
Mixed, incl. Arc-type ribbon-helix-helix, and Pseudouridine synthase, RluA-like, conserved site: miaA, AQZ83829.1, AQZ82282.1, AQZ82283.1, AQZ82284.1
Mixed, incl. Regulation of cell shape, and Reproduction: AQZ80169.1, murJ, AQZ80259.1, murD, ftsW, AQZ80459.1, murI, nagZ, murA, mtgA, mrdA, AQZ81034.1, AQZ81036.1, AQZ81125.1, ftsB, murB, AQZ82468.1, AQZ82469.1, nadK, AQZ82471.1, AQZ82472.1, mrdB, AQZ82575.1, AQZ82579.1, AQZ82623.1, AQZ82694.1, AQZ82900.1, AQZ82901.1, AQZ83049.1, AQZ83914.1, AQZ83335.1, AQZ83336.1, mraY, murF, murE, ftsI, ftsL, rsmH, glmM, ftsZ, ftsA, ftsQ, ddl, murC, murG, glmU, glmS, murI-2, anmK, mpl, AQZ83931.1
Mixed, incl. Peptidoglycan synthesis, and Reproduction: AQZ80169.1, murJ, AQZ80259.1, murD, ftsW, AQZ80459.1, murI, nagZ, murA, mtgA, mrdA, AQZ81034.1, AQZ81036.1, AQZ81125.1, ftsB, murB, mrdB, AQZ82575.1, AQZ82579.1, AQZ82623.1, AQZ82694.1, AQZ82900.1, AQZ82901.1, AQZ83049.1, AQZ83914.1, mraY, murF, murE, ftsI, ftsL, rsmH, glmM, ftsZ, ftsA, ftsQ, ddl, murC, murG, glmU, glmS, murI-2, anmK, mpl, AQZ83931.1
Peptidoglycan synthesis, and Reproduction: AQZ80169.1, murJ, AQZ80259.1, murD, ftsW, nagZ, murA, mtgA, mrdA, ftsB, murB, mrdB, AQZ82900.1, AQZ82901.1, mraY, murF, murE, ftsI, ftsL, rsmH, glmM, ftsZ, ftsA, ftsQ, ddl, murC, murG, glmU, glmS, anmK, mpl
Peptidoglycan synthesis, and Reproduction: AQZ80259.1, murD, ftsW, murA, mtgA, mrdA, ftsB, murB, mrdB, AQZ82900.1, AQZ82901.1, mraY, murF, murE, ftsI, ftsL, rsmH, ftsZ, ftsA, ftsQ, ddl, murC, murG
Peptidoglycan synthesis: murD, ftsW, murA, mtgA, mrdA, murB, mrdB, mraY, murF, murE, ftsI, rsmH, ftsZ, ftsA, ddl, murC, murG
Peptidoglycan synthesis: murD, ftsW, murA, murB, mraY, murF, murE, ftsI, rsmH, ddl, murC, murG
Mur ligase, C-terminal, and Vancomycin resistance: murD, ftsW, ddl, murC, murG
MurE/MurF, N-terminal, and MraW methylase family: mraY, murF, murE, ftsI, rsmH
Peptidoglycan turnover: AQZ80169.1, murJ, nagZ, anmK, mpl
Septum digestion after cytokinesis, and Prokaryotic transglycosylase, active site: AQZ81034.1, AQZ81036.1, AQZ81125.1, AQZ82575.1, AQZ82694.1, AQZ83049.1
Mixed, incl. NAD+ kinase activity, and Transglycosylase: AQZ82468.1, AQZ82469.1, nadK, AQZ82471.1, AQZ82472.1
Mixed, incl. Amidase, and asparaginyl-tRNA synthase (glutamine-hydrolyzing) activity: AQZ81358.1, AQZ81913.1, AQZ82040.1, glnS, AQZ82989.1, AQZ82990.1, AQZ82991.1, AQZ82992.1, AQZ82993.1, mreB, gatC, gatA, gatB
Amidase, and asparaginyl-tRNA synthase (glutamine-hydrolyzing) activity: AQZ81358.1, AQZ81913.1, AQZ82040.1, glnS, gatC, gatA, gatB
Mixed, incl. Maf-like protein, and Ribonuclease E/G: AQZ82990.1, AQZ82991.1, AQZ82992.1, AQZ82993.1, mreB
Mixed, incl. Vitamin metabolic process, and Isoprenoid biosynthetic process: AQZ80141.1, AQZ80142.1, lspA, AQZ80145.1, AQZ80146.1, AQZ83667.1, AQZ80315.1, AQZ80316.1, AQZ80317.1, glnB, AQZ80319.1, nrdR, AQZ80321.1, AQZ80322.1, AQZ80323.1, coaE, ispG, AQZ80646.1, AQZ80647.1, pcnB, AQZ80649.1, panB, panC, AQZ80652.1, AQZ80654.1, coaX, AQZ80802.1, AQZ80803.1, AQZ80804.1, smc, AQZ80806.1, ligA, ribB, panD, ispE, coaD, dut, AQZ81163.1, AQZ81164.1, AQZ82065.1, dxr, ispF, AQZ82308.1, AQZ82309.1, AQZ82665.1, AQZ83878.1, AQZ82939.1, AQZ82966.1, AQZ83124.1, dxs, ribA, truB, ispH, AQZ83543.1, ribBA, ribH
Mixed, incl. Vitamin biosynthetic process, and Helix-hairpin-helix DNA-binding motif, class 1: AQZ83667.1, AQZ80315.1, AQZ80316.1, AQZ80317.1, glnB, AQZ80319.1, nrdR, AQZ80321.1, AQZ80322.1, AQZ80323.1, AQZ80646.1, AQZ80647.1, pcnB, AQZ80649.1, panB, panC, AQZ80652.1, AQZ80654.1, coaX, AQZ80802.1, AQZ80803.1, AQZ80804.1, smc, AQZ80806.1, ligA, ribB, panD, AQZ82308.1, AQZ82309.1, AQZ82665.1, AQZ83878.1, ribA, AQZ83543.1, ribBA, ribH
Mixed, incl. Cellular modified amino acid biosynthetic process, and Helix-hairpin-helix DNA-binding motif, class 1: AQZ80646.1, AQZ80647.1, pcnB, AQZ80649.1, panB, panC, AQZ80652.1, AQZ80654.1, coaX, AQZ80802.1, AQZ80803.1, AQZ80804.1, smc, AQZ80806.1, ligA, panD, AQZ82308.1, AQZ82309.1, AQZ82665.1, AQZ83878.1
Tetrahydrofolate biosynthetic process, and Pantothenate biosynthesis: AQZ80646.1, AQZ80647.1, pcnB, AQZ80649.1, panB, panC, AQZ80652.1, AQZ80654.1, panD, AQZ82308.1, AQZ82309.1, AQZ82665.1, AQZ83878.1
Mixed, incl. RNA repair, and UTP metabolic process: AQZ80646.1, AQZ80647.1, pcnB, AQZ80652.1, AQZ80654.1
Tetrahydrofolate biosynthetic process: AQZ80649.1, AQZ82308.1, AQZ82309.1, AQZ82665.1, AQZ83878.1
Mixed, incl. Sister chromatid cohesion, and Biotin/lipoate A/B protein ligase family: coaX, AQZ80802.1, AQZ80803.1, AQZ80804.1, smc, AQZ80806.1, ligA
Mixed, incl. Riboflavin metabolic process, and ATP cone domain: AQZ80316.1, AQZ80317.1, glnB, AQZ80319.1, nrdR, AQZ80321.1, AQZ80322.1, AQZ80323.1, ribB, ribA, ribBA, ribH
Riboflavin metabolic process: AQZ80321.1, AQZ80323.1, ribA, ribBA, ribH
Mixed, incl. ATP cone domain, and Ammonium/urea transporter: AQZ80316.1, AQZ80317.1, glnB, AQZ80319.1, nrdR, AQZ80322.1
Mixed, incl. Isoprenoid biosynthetic process, and Coenzyme A metabolic process: AQZ80141.1, AQZ80142.1, lspA, AQZ80145.1, AQZ80146.1, coaE, ispG, ispE, coaD, dut, AQZ81163.1, AQZ81164.1, AQZ82065.1, dxr, ispF, AQZ82939.1, AQZ82966.1, AQZ83124.1, dxs, truB, ispH
Isoprenoid biosynthetic process: ispG, ispE, AQZ81163.1, AQZ81164.1, AQZ82065.1, dxr, ispF, AQZ82939.1, AQZ82966.1, dxs, ispH
Isopentenyl diphosphate metabolic process: ispG, ispE, AQZ82065.1, ispF, ispH
Coenzyme A metabolic process, and dUTPase-like: AQZ80145.1, coaE, coaD, dut, AQZ83124.1, truB
